Biotin biosynthesis in Petrotoga sibirica

Class: Cofactor biosynthesis. Proteins placed by automatic annotation (unreviewed entries).

Member: 8-amino-7-oxononanoate synthase (EC 2.3.1.47). Genes: C8D74_11450 (A0A4R8EJA6)
  6-carboxyhexanoyl-[ACP] + L-alanine + H(+) = (8S)-8-amino-7-oxononanoate + holo-[ACP] + CO2 [RHEA:42288]
